One subsystem of EMBL GEMs Hyphomicrobium sulfonivorans WDL6, a genome-scale metabolic model of Hyphomicrobium sulfonivorans WDL6: 6 reactions and 7 genes.
The model file names no subsystems; reactions are grouped by the subsystem or pathway that their identifiers have in BiGG, VMH, KEGG or MetaCyc, so a group may be only a fragment of its pathway.

1. Isocitrate lyase, EC 4.1.3.1
   Isocitrate → Glyoxylate + Succinate  (cytosol)
   Genes: WP_068464478.1

2. Malic enzyme (NADP), EC 1.1.1.40
   L-Malate + Nicotinamide adenine dinucleotide phosphate → CO2 + Nicotinamide adenine dinucleotide phosphate - reduced + Pyruvate  (cytosol)
   Genes: WP_068462122.1

3. Inorganic diphosphatase, EC 3.6.1.1
   H2O + Diphosphate → H+ + 2 Phosphate  (cytosol)
   Genes: WP_068459181.1 or WP_068461054.1 or WP_068463640.1

4. Inorganic triphosphatase, EC 3.6.1.25
   H2O + Inorganic triphosphate → H+ + Phosphate + Diphosphate  (cytosol)
   Genes: WP_068459181.1 or WP_068461054.1

5. Phosphoenolpyruvate carboxylase, EC 4.1.1.31
   CO2 + H2O + Phosphoenolpyruvate → H+ + Oxaloacetate + Phosphate  (cytosol)
   Genes: WP_068459791.1

6. Phosphoenolpyruvate carboxykinase, EC 4.1.1.49
   ATP + Oxaloacetate → ADP + CO2 + Phosphoenolpyruvate  (cytosol)
   Genes: WP_068464781.1

Genes: WP_068464478.1, WP_068462122.1, WP_068459181.1, WP_068461054.1, WP_068463640.1, WP_068459791.1, WP_068464781.1

Subsystem: Anaplerotic Reactions